Organism: Psychroserpens burtonensis. Proteins placed by automatic annotation (unreviewed entries).

Sub-pathway: (S)-tetrahydrodipicolinate from L-aspartate
Step 1 of 4: aspartate kinase (EC 2.7.2.4). Genes: ES692_07760 (A0A5C7B7Q0)
  L-aspartate + ATP = 4-phospho-L-aspartate + ADP [RHEA:23776]
Step 1 of 4: aspartate kinase (EC 2.7.2.4); homoserine dehydrogenase (EC 1.1.1.3). Genes: thrA (ES692_01540, A0A5C7BKD0)
  L-aspartate + ATP = 4-phospho-L-aspartate + ADP [RHEA:23776]
  L-homoserine + NAD(+) = L-aspartate 4-semialdehyde + NADH + H(+) [RHEA:15757]
  L-homoserine + NADP(+) = L-aspartate 4-semialdehyde + NADPH + H(+) [RHEA:15761]
Step 2 of 4: aspartate-semialdehyde dehydrogenase (EC 1.2.1.11). Genes: asd (ES692_06830, A0A5C7B7Z0)
  L-aspartate 4-semialdehyde + phosphate + NADP(+) = 4-phospho-L-aspartate + NADPH + H(+) [RHEA:24284]
Step 3 of 4: 4-hydroxy-tetrahydrodipicolinate synthase (EC 4.3.3.7). Genes: dapA (ES692_09205, A0A5C7B875)
  L-aspartate 4-semialdehyde + pyruvate = (2S,4S)-4-hydroxy-2,3,4,5-tetrahydrodipicolinate + H2O + H(+) [RHEA:34171]

Sub-pathway: DL-2,6-diaminopimelate from LL-2,6-diaminopimelate
Step 1 of 1: diaminopimelate epimerase (EC 5.1.1.7). Genes: dapF (ES692_09075, A0A5C7BDV3)
  (2S,6S)-2,6-diaminopimelate = meso-2,6-diaminopimelate [RHEA:15393]

Sub-pathway: L-lysine from DL-2,6-diaminopimelate
Step 1 of 1: diaminopimelate decarboxylase (EC 4.1.1.20). Genes: lysA (ES692_17390, A0A5C7B474)
  meso-2,6-diaminopimelate + H(+) = L-lysine + CO2 [RHEA:15101]

Pathway: L-lysine biosynthesis via DAP pathway (amino-acid biosynthesis) in Psychroserpens burtonensis.
